Menaquinone biosynthesis in Dyadobacter fermentans DSM 18053

Class: Quinol/quinone metabolism. Proteins placed by automatic annotation (unreviewed entries).

Sub-pathway: menaquinol from 1,4-dihydroxy-2-naphthoate
Step 1 of 2: 1,4-dihydroxy-2-naphthoate polyprenyltransferase (EC 2.5.1.74). Genes: menA (Dfer_2681, C6W2P4)
  an all-trans-polyprenyl diphosphate + 1,4-dihydroxy-2-naphthoate + H(+) = a 2-demethylmenaquinol + CO2 + diphosphate [RHEA:26478]
Step 2 of 2: demethylmenaquinone methyltransferase (EC 2.1.1.163). Genes: menG (Dfer_4023, C6VZ21)
  a 2-demethylmenaquinol + S-adenosyl-L-methionine = a menaquinol + S-adenosyl-L-homocysteine + H(+) [RHEA:42640]

Not placed at a step:
Member: 2-succinyl-5-enolpyruvyl-6-hydroxy-3-cyclohexene-1-carboxylic-acid synthase (EC 2.2.1.9). Genes: menD (Dfer_1055, C6W467)
  isochorismate + 2-oxoglutarate + H(+) = 5-enolpyruvoyl-6-hydroxy-2-succinyl-cyclohex-3-ene-1-carboxylate + CO2 [RHEA:25593]
Member: 1,4-dihydroxy-2-naphthoyl-CoA synthase (EC 4.1.3.36). Genes: menB (Dfer_1216, C6W5A5)
  2-succinylbenzoyl-CoA + H(+) = 1,4-dihydroxy-2-naphthoyl-CoA + H2O [RHEA:26562]
